Folate biosynthesis in Pyrobaculum aerophilum IM2

Genome GCF_000007225.1 (Crenarchaeota); 2 of 9 orthologous groups present.

- FolE, GTP cyclohydrolase I (COG0302; EC 3.5.4.16): PAE_RS05180 (WP_011008057.1, 187 aa)
  GTP + H2O = 7,8-dihydroneopterin 3'-triphosphate + formate + H(+)
- FolP, Dihydropteroate synthase (COG0294; EC 2.5.1.15): PAE_RS09870 (WP_011009017.1, 298 aa)
  (7,8-dihydropterin-6-yl)methyl diphosphate + 4-aminobenzoate = 7,8-dihydropteroate + diphosphate
Not found in this genome: FolE2 (COG1469), NIF3 (COG0327), PhoA (COG1785), FolB (COG1539), FolK (COG0801), FolC (COG0285), FolA (COG0262)
